Lactobacillus amylotrophicus DSM 20534 (Tjmoutinho/Lactobacillus): Pantothenate and CoA biosynthesis
Organism: Amylolactobacillus amylotrophicus DSM 20534
10 reactions and 5 genes.
The model file names no subsystems; reactions are grouped by the subsystem or pathway that their identifiers have in BiGG, VMH, KEGG or MetaCyc, so a group may be only a fragment of its pathway.

- ATP + PAN ⇌ ADP + H+ + 4-phosphopantothenate in the cytosol. ATP:pantothenate 4'-phosphotransferase (EC 2.7.1.33), encoded by 1423722_._3_._peg_._1542 or 1423722_._3_._peg_._1542.
- CTP + L-Cysteine + 4-phosphopantothenate → PPi + CMP + 2 H+ + (R)-4'-Phosphopantothenoyl-L-cysteine in the cytosol. (R)-4'-Phosphopantothenate:L-cysteine ligase (EC 6.3.2.5), encoded by 1423722_._3_._peg_._846.
- ATP + N-Pantothenoylcysteine ⇌ ADP + H+ + (R)-4'-Phosphopantothenoyl-L-cysteine in the cytosol. ATP:pantothenate 4'-phosphotransferase (EC 2.7.1.33), encoded by 1423722_._3_._peg_._1542.
- H+ + (R)-4'-Phosphopantothenoyl-L-cysteine → CO2 + Phosphopantetheine in the cytosol. N-[(R)-4'-Phosphopantothenoyl]-L-cysteine carboxy-lyase (EC 4.1.1.36), encoded by 1423722_._3_._peg_._846 and 1423722_._3_._peg_._846.
- ATP + Phosphopantetheine ⇌ PPi + Dephospho-CoA in the cytosol. ATP:pantetheine-4'-phosphate adenylyltransferase (EC 2.7.7.3), encoded by 1423722_._3_._peg_._291.
- ATP + Dephospho-CoA → ADP + CoA + H+ in the cytosol. ATP:dephospho-CoA 3'-phosphotransferase (EC 2.7.1.24), encoded by 1423722_._3_._peg_._1419.
- ATP + Pantetheine ⇌ ADP + H+ + Phosphopantetheine in the cytosol. ATP:pantothenate 4'-phosphotransferase (EC 2.7.1.33, 2.7.1.34), encoded by 1423722_._3_._peg_._1542.
- 2 H+ + Phosphopantetheine + apo-ACP → H2O + ACP in the cytosol. [Acyl-carrier-protein] 4'-pantetheine-phosphohydrolase (EC 3.1.4.14), no gene assigned.
- ATP + L-Cysteine + 4-phosphopantothenate → PPi + AMP + 2 H+ + (R)-4'-Phosphopantothenoyl-L-cysteine in the cytosol. (R)-4'-Phosphopantothenate:L-cysteine ligase (EC 6.3.2.5, 6.3.2.51), encoded by 1423722_._3_._peg_._846.
- NADP + Pantoate ⇌ NADPH + H+ + 2-Dehydropantoate in the cytosol. (R)-Pantoate:NADP+ 2-oxidoreductase (EC 1.1.1.169), encoded by 1423722_._3_._peg_._711 or 1423722_._3_._peg_._711.